5-phospho-alpha-D-ribose 1-diphosphate biosynthesis in Halobacillus aidingensis

Class: Metabolic intermediate biosynthesis. Proteins placed by automatic annotation (unreviewed entries).

Sub-pathway: 5-phospho-alpha-D-ribose 1-diphosphate from D-ribose 5-phosphate (route I)
Step 1 of 1: ribose-phosphate diphosphokinase (EC 2.7.6.1). Genes: prs (SAMN05421677_105221, A0A1H0K4W6), prs (SAMN05421677_12730, A0A1H0UNE9)
  D-ribose 5-phosphate + ATP = 5-phospho-alpha-D-ribose 1-diphosphate + AMP + H(+) [RHEA:15609]

Not placed at a step:
Member: phosphopentomutase (EC 5.4.2.7). Genes: deoB (SAMN05421677_11955, A0A1H0SXM2)
  alpha-D-ribose 1-phosphate = D-ribose 5-phosphate [RHEA:18793]
  2-deoxy-alpha-D-ribose 1-phosphate = 2-deoxy-D-ribose 5-phosphate [RHEA:27658]
